Organism: Entomobacter blattae. Proteins placed by automatic annotation (unreviewed entries).

Sub-pathway: 1-deoxy-D-xylulose 5-phosphate from D-glyceraldehyde 3-phosphate and pyruvate
Step 1 of 1: 1-deoxy-D-xylulose-5-phosphate synthase (EC 2.2.1.7). Genes: dxs (JGUZn3_23530, A0A7H1NUU3)
  D-glyceraldehyde 3-phosphate + pyruvate + H(+) = 1-deoxy-D-xylulose 5-phosphate + CO2 [RHEA:12605]

Pathway: 1-deoxy-D-xylulose 5-phosphate biosynthesis (metabolic intermediate biosynthesis) in Entomobacter blattae.
